One subsystem of ecModel (Yeast-Species-GEMs, ec_Tetrapisispora_blattae_GEM), a genome-scale metabolic model of Henningerozyma blattae: 36 reactions and 37 genes.

1. amidase, EC 6.3.5.7
   4-guanidinobutanamide + H2O => 4-guanidinobutanoic acid + ammonium  (cytoplasm)
   Genes: HER2 [I2H276_TETBL]

2. arginyl-tRNA synthetase, EC 6.1.1.19
   ATP + L-arginine + tRNA(Arg) => AMP + Arg-tRNA(Arg) + diphosphate  (cytoplasm)
   Genes: YDR341C

3. arginyl-tRNA synthetase, EC 6.1.1.19
   ATP + L-arginine + tRNA(Arg) => AMP + Arg-tRNA(Arg) + diphosphate  (mitochondrion)
   Genes: MSR1 [I2H7V8_TETBL]

4. Asparaginyl-tRNA synthetase, EC 6.1.1.22
   ATP + L-asparagine + tRNA(Asn) => AMP + Asn-tRNA(Asn) + diphosphate  (cytoplasm)
   Genes: DED81 [I2H682_TETBL]

5. asparaginyl-tRNA synthetase, miotchondrial, EC 6.1.1.22
   ATP + L-asparagine + tRNA(Asn) => AMP + Asn-tRNA(Asn) + diphosphate  (mitochondrion)
   Genes: SLM5 [I2GUY7_TETBL]

6. Aspartyl-tRNA synthetase, EC 6.1.1.12
   ATP + L-aspartate + tRNA(Asp) => AMP + Asp-tRNA(Asp) + diphosphate  (cytoplasm)
   Genes: DPS1 [I2H0B5_TETBL]

7. Aspartyl-tRNA synthetase, EC 6.1.1.12
   ATP + L-aspartate + tRNA(Asp) => AMP + Asp-tRNA(Asp) + diphosphate  (mitochondrion)
   Genes: MSD1 [I2GYS5_TETBL]

8. cysteinyl-tRNA synthetase, EC 6.1.1.16
   ATP + L-cysteine + tRNA(Cys) => AMP + Cys-tRNA(Cys) + diphosphate  (cytoplasm)
   Genes: YNL247W [I2GW67_TETBL]

9. glutaminyl-tRNA synthetase, EC 6.1.1.18
   ATP + L-glutamine + tRNA(Gln) => AMP + diphosphate + Gln-tRNA(Gln)  (cytoplasm)
   Genes: GLN4 [I2H6J2_TETBL]

10. glutamyl-tRNA synthetase, EC 6.1.1.17
   ATP + L-glutamate + tRNA(Glu) => AMP + diphosphate + Glu-tRNA(Glu)  (cytoplasm)
   Genes: GUS1 [I2H3Y0_TETBL]

11. glutamyl-tRNA synthetase, EC 6.1.1.17
   ATP + L-glutamate + tRNA(Glu) => AMP + diphosphate + Glu-tRNA(Glu)  (mitochondrion)
   Genes: MSE1 [I2H4H0_TETBL]

12. glycyl-tRNA synthetase, EC 6.1.1.14
   ATP + L-glycine + tRNA(Gly) => AMP + diphosphate + Gly-tRNA(Gly)  (cytoplasm)
   Genes: GRS1 [I2H648_TETBL] or GRS2 [YPR081C]

13. histidyl-tRNA synthetase, EC 6.1.1.21
   ATP + L-histidine + tRNA(His) => AMP + diphosphate + His-tRNA(His)  (cytoplasm)
   Genes: HTS1 [I2H8P5_TETBL]

14. histidyl-tRNA synthetase, EC 6.1.1.21
   ATP + L-histidine + tRNA(His) => AMP + diphosphate + His-tRNA(His)  (mitochondrion)
   Genes: HTS1 [I2H8P5_TETBL]

15. isoleucyl-tRNA synthetase, EC 6.1.1.5
   ATP + L-isoleucine + tRNA(Ile) => AMP + diphosphate + Ile-tRNA(Ile)  (cytoplasm)
   Genes: ILS1 [I2H8K1_TETBL]

16. isoleucyl-tRNA synthetase, EC 6.1.1.5
   ATP + L-isoleucine + tRNA(Ile) => AMP + diphosphate + Ile-tRNA(Ile)  (mitochondrion)
   Genes: ISM1 [I2GV07_TETBL]

17. leucyl-tRNA synthetase, EC 6.1.1.4
   ATP + L-leucine + tRNA(Leu) => AMP + diphosphate + Leu-tRNA(Leu)  (cytoplasm)
   Genes: CDC60 [I2GYL6_TETBL]

18. leucyl-tRNA synthetase, EC 6.1.1.4
   ATP + L-leucine + tRNA(Leu) => AMP + diphosphate + Leu-tRNA(Leu)  (mitochondrion)
   Genes: NAM2 [I2H992_TETBL]

19. lysyl-tRNA synthetase, EC 6.1.1.6
   ATP + L-lysine + tRNA(Lys) => AMP + diphosphate + Lys-tRNA(Lys)  (mitochondrion)
   Genes: MSK1 [I2H4X0_TETBL]

20. methionyl-tRNA synthetase, EC 6.1.1.10
   ATP + L-methionine + tRNA(Met) => AMP + diphosphate + Met-tRNA(Met)  (cytoplasm)
   Genes: MES1 [I2H267_TETBL]

21. methionyl-tRNA synthetase, EC 6.1.1.10
   ATP + L-methionine + tRNA(Met) => AMP + diphosphate + Met-tRNA(Met)  (mitochondrion)
   Genes: MSM1 [I2H802_TETBL]

22. methionyl-tRNA formyltransferase, EC 2.1.2.9
   10-formyl-THF + Met-tRNA(Met) => fMet-tRNA(fMet) + H+ + THF  (mitochondrion)
   Genes: FMT1 [I2H1G6_TETBL]

23. phenylalanyl-tRNA synthetase, EC 6.1.1.20
   ATP + L-phenylalanine + tRNA(Phe) => AMP + diphosphate + Phe-tRNA(Phe)  (cytoplasm)
   Genes: FRS2 [I2GVU5_TETBL] and FRS1 [I2H7D0_TETBL]

24. phenylalanyl-tRNA synthetase, EC 6.1.1.20
   ATP + L-phenylalanine + tRNA(Phe) => AMP + diphosphate + Phe-tRNA(Phe)  (mitochondrion)
   Genes: MSF1 [YPR047W]

25. prolyl-tRNA synthetase, EC 6.1.1.15
   ATP + L-proline + tRNA(Pro) => AMP + diphosphate + H+ + Pro-tRNA(Pro)  (cytoplasm)
   Genes: YHR020W [I2H3N9_TETBL]

26. seryl-tRNA synthetase, EC 6.1.1.11
   ATP + L-serine + tRNA(Ser) => AMP + diphosphate + Ser-tRNA(Ser)  (cytoplasm)
   Genes: SES1 [I2H787_TETBL] or DIA4 [I2H4M8_TETBL]

27. threonyl-tRNA synthetase, EC 6.1.1.3
   ATP + L-threonine + tRNA(Thr) => AMP + diphosphate + Thr-tRNA(Thr)  (cytoplasm)
   Genes: THS1 [I2H9S1_TETBL]

28. threonyl-tRNA synthetase, EC 6.1.1.3
   ATP + L-threonine + tRNA(Thr) => AMP + diphosphate + Thr-tRNA(Thr)  (mitochondrion)
   Genes: MST1 [I2H552_TETBL]

29. tryptophanyl-tRNA synthetase, EC 6.1.1.2
   ATP + L-tryptophan + tRNA(Trp) => AMP + diphosphate + Trp-tRNA(Trp)  (cytoplasm)
   Genes: WRS1 [I2GY72_TETBL]

30. tryptophanyl-tRNA synthetase, EC 6.1.1.2
   ATP + L-tryptophan + tRNA(Trp) => AMP + diphosphate + Trp-tRNA(Trp)  (mitochondrion)
   Genes: MSW1 [I2GX92_TETBL]

31. valyl-tRNA synthetase, EC 6.1.1.9
   ATP + L-valine + tRNA(Val) => AMP + diphosphate + Val-tRNA(Val)  (cytoplasm)
   Genes: VAS1 [I2H5Q8_TETBL]

32. valyl-tRNA synthetase, EC 6.1.1.9
   ATP + L-valine + tRNA(Val) => AMP + diphosphate + Val-tRNA(Val)  (mitochondrion)
   Genes: VAS1 [I2H5Q8_TETBL]

33. alanyl-tRNA synthetase (No1)
   ATP + L-alanine + tRNA(Ala) + 0.00012626 prot_I2GVV0 => Ala-tRNA(Ala) + AMP + diphosphate  (cytoplasm)
   Genes: ALA1 [I2GVV0_TETBL]

34. lysyl-tRNA synthetase (No1)
   ATP + L-lysine + tRNA(Lys) + 6.0783e-06 prot_I2H4L5 => AMP + diphosphate + Lys-tRNA(Lys)  (cytoplasm)
   Genes: KRS1 [I2H4L5_TETBL]

35. tyrosyl-tRNA synthetase (No1)
   ATP + L-tyrosine + tRNA(Tyr) + 6.0386e-05 prot_I2H7Z2 => AMP + diphosphate + Tyr-tRNA(Tyr)  (cytoplasm)
   Genes: TYS1 [I2H7Z2_TETBL]

36. tyrosyl-tRNA synthetase (No1)
   ATP [mitochondrion] + L-tyrosine [mitochondrion] + tRNA(Tyr) [mitochondrion] + 6.0386e-05 prot_I2H8G4 [cytoplasm] => AMP [mitochondrion] + diphosphate [mitochondrion] + Tyr-tRNA(Tyr) [mitochondrion]
   Genes: MSY1 [I2H8G4_TETBL]

Subsystem: Aminoacyl-tRNA biosynthesis